Organism: Spiroplasma taiwanense CT-1. Proteins placed by automatic annotation (unreviewed entries).

Sub-pathway: isopentenyl diphosphate from 1-deoxy-D-xylulose 5-phosphate
Step 1 of 6: 1-deoxy-D-xylulose-5-phosphate reductoisomerase (EC 1.1.1.267). Genes: dxr (STAIW_v1c08400, S5LXV1)
  2-C-methyl-D-erythritol 4-phosphate + NADP(+) = 1-deoxy-D-xylulose 5-phosphate + NADPH + H(+) [RHEA:13717]
Step 5 of 6: (E)-4-hydroxy-3-methylbut-2-enyl-diphosphate synthase (flavodoxin) (EC 1.17.7.3). Genes: ispG (STAIW_v1c02780, S5LZ16)
  (2E)-4-hydroxy-3-methylbut-2-enyl diphosphate + oxidized [flavodoxin] + H2O + 2 H(+) = 2-C-methyl-D-erythritol 2,4-cyclic diphosphate + reduced [flavodoxin] [RHEA:43604]
Step 6 of 6: 4-hydroxy-3-methylbut-2-enyl diphosphate reductase (EC 1.17.7.4). Genes: ispH (STAIW_v1c08170, S5MHQ4)
  isopentenyl diphosphate + 2 oxidized [2Fe-2S]-[ferredoxin] + H2O = (2E)-4-hydroxy-3-methylbut-2-enyl diphosphate + 2 reduced [2Fe-2S]-[ferredoxin] + 2 H(+) [RHEA:24488]
  dimethylallyl diphosphate + 2 oxidized [2Fe-2S]-[ferredoxin] + H2O = (2E)-4-hydroxy-3-methylbut-2-enyl diphosphate + 2 reduced [2Fe-2S]-[ferredoxin] + 2 H(+) [RHEA:24825]

Pathway: isopentenyl diphosphate biosynthesis via DXP pathway (isoprenoid biosynthesis) in Spiroplasma taiwanense CT-1.
